Organism: Trichoplax adhaerens. Proteins placed by automatic annotation (unreviewed entries).

Sub-pathway: 5-aminolevulinate from glycine
Step 1 of 1: 5-aminolevulinate synthase (EC 2.3.1.37). Genes: TRIADDRAFT_55298 (B3RUI1)
  succinyl-CoA + glycine + H(+) = 5-aminolevulinate + CO2 + CoA [RHEA:12921]

Sub-pathway: coproporphyrinogen-III from 5-aminolevulinate
Step 1 of 4: porphobilinogen synthase (EC 4.2.1.24). Genes: TRIADDRAFT_20853 (B3RN84), TRIADDRAFT_50678 (B3S5A4)
  2 5-aminolevulinate = porphobilinogen + 2 H2O + H(+) [RHEA:24064]
Step 4 of 4: uroporphyrinogen decarboxylase (EC 4.1.1.37). Genes: TRIADDRAFT_27497 (B3S2H7), TRIADDRAFT_27704 (B3S2I1)
  uroporphyrinogen III + 4 H(+) = coproporphyrinogen III + 4 CO2 [RHEA:19865]

Sub-pathway: protoporphyrin-IX from protoporphyrinogen-IX
Step 1 of 1: protoporphyrinogen oxidase (EC 1.3.3.4). Genes: TRIADDRAFT_31028 (B3S8P8)
  protoporphyrinogen IX + 3 O2 = protoporphyrin IX + 3 H2O2 [RHEA:25576]

Not placed at a step:
Other members. Genes: TRIADDRAFT_50218 (B3RVP9), TRIADDRAFT_25736 (B3RYM5), TRIADDRAFT_34987 (B3SFD4)

Pathway: protoporphyrin-IX biosynthesis (porphyrin-containing compound metabolism) in Trichoplax adhaerens.
